L-leucine biosynthesis in Amycolatopsis umgeniensis

Class: Amino-acid biosynthesis. Proteins placed by automatic annotation (unreviewed entries).

Sub-pathway: L-leucine from 3-methyl-2-oxobutanoate
Step 1 of 4: 2-isopropylmalate synthase (EC 2.3.3.13). Genes: leuA (HDA45_003670, A0A841B3K1)
  3-methyl-2-oxobutanoate + acetyl-CoA + H2O = (2S)-2-isopropylmalate + CoA + H(+) [RHEA:21524]
Step 2 of 4: 3-isopropylmalate dehydratase (EC 4.2.1.33). Genes: leuC (HDA45_002106, A0A841AT74), leuD (HDA45_002105, A0A841B122)
  (2R,3S)-3-isopropylmalate = (2S)-2-isopropylmalate [RHEA:32287]
Step 3 of 4: 3-isopropylmalate dehydrogenase (EC 1.1.1.85). Genes: leuB (HDA45_002208, A0A841AZS0)
  (2R,3S)-3-isopropylmalate + NAD(+) = 4-methyl-2-oxopentanoate + CO2 + NADH [RHEA:32271]
Step 4 of 4: branched-chain-amino-acid transaminase (EC 2.6.1.42). Genes: HDA45_001698 (A0A841AY94)
  L-valine + 2-oxoglutarate = 3-methyl-2-oxobutanoate + L-glutamate [RHEA:24813]
  L-isoleucine + 2-oxoglutarate = (S)-3-methyl-2-oxopentanoate + L-glutamate [RHEA:24801]
  L-leucine + 2-oxoglutarate = 4-methyl-2-oxopentanoate + L-glutamate [RHEA:18321]
